Cysteine and methionine metabolism - Alligator mississippiensis (American alligator)
KEGG pathway amj00270
Organism: Alligator mississippiensis (American alligator) (Eukaryotes > Animals > Reptiles > Crocodylia)
The steps and any description are KEGG's general ones. This genome's genes are matched to them by orthology.
Class: Metabolism > Amino acid metabolism

Cysteine and methionine are sulfur-containing amino acids. Cysteine is synthesized from serine through different pathways in different organism groups. In bacteria and plants, cysteine is converted from serine (via acetylserine) by transfer of hydrogen sulfide. In animals, methionine-derived homocysteine is used as sulfur source and its condensation product with serine (cystathionine) is converted to cysteine. Cysteine is metabolized to pyruvate in multiple routes. Methionine is an essential amino acid, which animals cannot synthesize. In bacteria and plants, methionine is synthesized from aspartate. S-Adenosylmethionine (SAM), synthesized from methionine and ATP, is a methyl group donor in many important transfer reactions including DNA methylation for regulation of gene expression. SAM may also be used to regenerate methionine in the methionine salvage pathway.

[Methionine salvage pathway (module M00034, complete in this genome)]
(1) L-Methionine => S-Adenosyl-L-methionine. Orthophosphate + Diphosphate + S-Adenosyl-L-methionine <=> ATP + L-Methionine + H2O (R00177, EC 2.5.1.6). Catalysed by S-adenosylmethionine synthetase: MAT2A (102569613), MAT2A (102565716), MAT1A (106737078), MAT2B (102562284).
(2) S-Adenosyl-L-methionine => S-Adenosylmethioninamine. S-Adenosyl-L-methionine + H+ <=> S-Adenosylmethioninamine + CO2 (R00178, EC 4.1.1.50). Catalysed by S-adenosylmethionine decarboxylase: AMD1 (102561836).
(3) S-Adenosylmethioninamine => 5'-Methylthioadenosine. S-Adenosylmethioninamine + Putrescine <=> 5'-Methylthioadenosine + Spermidine (R01920, EC 2.5.1.16). Catalysed by spermidine synthase: SRM (102574803).
(4) 5'-Methylthioadenosine => 5-Methylthio-D-ribose. Reaction R01401. No gene is listed for this step.
(5) 5-Methylthio-D-ribose => S-Methyl-5-thio-D-ribose 1-phosphate. Reaction R04143. No gene is listed for this step.
Alternative to steps 4-5: 5'-Methylthioadenosine => S-Methyl-5-thio-D-ribose 1-phosphate. 5'-Methylthioadenosine + Orthophosphate <=> Adenine + S-Methyl-5-thio-D-ribose 1-phosphate (R01402, EC 2.4.2.28). Catalysed by 5'-methylthioadenosine phosphorylase: MTAP (102566790); purine-nucleoside/S-methyl-5'-thioadenosine phosphorylase / adenosine deaminase: LACC1 (102575803).
(6) S-Methyl-5-thio-D-ribose 1-phosphate <=> S-Methyl-5-thio-D-ribulose 1-phosphate (R04420, EC 5.3.1.23). Catalysed by methylthioribose-1-phosphate isomerase: MRI1 (102564347).
(7) S-Methyl-5-thio-D-ribulose 1-phosphate => 2,3-Diketo-5-methylthiopentyl-1-phosphate. S-Methyl-5-thio-D-ribulose 1-phosphate <=> 2,3-Diketo-5-methylthiopentyl-1-phosphate + H2O (R07392, EC 4.2.1.109). Catalysed by methylthioribulose-1-phosphate dehydratase: APIP (102557763).
(8) 2,3-Diketo-5-methylthiopentyl-1-phosphate => 2-Hydroxy-3-keto-5-methylthiopentenyl-1-phosphate. Reaction R07393. No gene is listed for this step.
(9) 2-Hydroxy-3-keto-5-methylthiopentenyl-1-phosphate => 1,2-Dihydroxy-5-(methylthio)pent-1-en-3-one. Reaction R07394. No gene is listed for this step.
Alternative to steps 8-9: 2,3-Diketo-5-methylthiopentyl-1-phosphate => 1,2-Dihydroxy-5-(methylthio)pent-1-en-3-one. 2,3-Diketo-5-methylthiopentyl-1-phosphate + H2O <=> 1,2-Dihydroxy-5-(methylthio)pent-1-en-3-one + Orthophosphate (R07395, EC 3.1.3.77). Catalysed by enolase-phosphatase E1: ENOPH1 (102571584).
(10) 1,2-Dihydroxy-5-(methylthio)pent-1-en-3-one => 4-Methylthio-2-oxobutanoic acid. 1,2-Dihydroxy-5-(methylthio)pent-1-en-3-one + Oxygen <=> 4-Methylthio-2-oxobutanoic acid + Formate (R07364, EC 1.13.11.54). Catalysed by 1,2-dihydroxy-3-keto-5-methylthiopentene dioxygenase: ADI1 (102560467).
(11) 4-Methylthio-2-oxobutanoic acid => L-Methionine. 4-Methylthio-2-oxobutanoic acid + L-Glutamate <=> L-Methionine + 2-Oxoglutarate (R07396, EC 2.6.1.5). Catalysed by tyrosine aminotransferase: TAT (102557908).

[Methionine degradation (module M00035, complete in this genome)]
(1) L-Methionine => S-Adenosyl-L-methionine. Reaction R00177 (MAT2A, MAT1A, MAT2B), as in step 1 of module M00034.
(2) S-Adenosyl-L-methionine => S-Adenosyl-L-homocysteine. S-Adenosyl-L-methionine + DNA cytosine <=> S-Adenosyl-L-homocysteine + 5-Methylcytosine in DNA (R04858, EC 2.1.1.37). Catalysed by DNA (cytosine-5)-methyltransferase 1: DNMT1 (102570528); DNA (cytosine-5)-methyltransferase 3: DNMT3A (102561346); DNA (cytosine-5)-methyltransferase 3B: DNMT3B (102574151).
(3) S-Adenosyl-L-homocysteine => L-Homocysteine. S-Adenosyl-L-homocysteine + H2O <=> Adenosine + L-Homocysteine (R00192, EC 3.13.2.1). Catalysed by adenosylhomocysteinase: AHCY (102571289), AHCYL2 (102564736), AHCYL1 (102559905).
(4) L-Serine + L-Homocysteine => L-Cystathionine. L-Serine + L-Homocysteine <=> L-Cystathionine + H2O (R01290, EC 4.2.1.22). Catalysed by cystathionine beta-synthase: CBS (102560906), 102563571.

[Further reactions]
L-Cystathionine => L-Homocysteine. L-Cystathionine + H2O <=> L-Homocysteine + Ammonia + Pyruvate (R01286, EC 4.4.1.13). Catalysed by kynurenine---oxoglutarate transaminase / cysteine-S-conjugate beta-lyase / glutamine---phenylpyruvate transaminase: KYAT1 (102564187), KYAT3 (102574637).
L-Homocysteine => L-Methionine. 5-Methyltetrahydrofolate + L-Homocysteine <=> Tetrahydrofolate + L-Methionine (R00946, EC 2.1.1.13). Catalysed by 5-methyltetrahydrofolate--homocysteine methyltransferase: MTR (102562610).
L-Cystathionine <=> L-Cysteine. L-Cystathionine + H2O <=> L-Cysteine + Ammonia + 2-Oxobutanoate (R01001, EC 4.4.1.1). Catalysed by cystathionine gamma-lyase: CTH (102570419).
4-Methylthio-2-oxobutanoic acid => L-Methionine. L-Methionine + H2O + Oxygen <=> 4-Methylthio-2-oxobutanoic acid + Ammonia + Hydrogen peroxide (R00648, EC 1.4.3.2). Catalysed by L-amino-acid oxidase: IL4I1 (102573609), 102565465.
S-Adenosyl-L-methionine => S-Adenosyl-L-homocysteine. S-Adenosyl-L-methionine + Glycine <=> S-Adenosyl-L-homocysteine + Sarcosine (R00367, EC 2.1.1.20). Catalysed by glycine N-methyltransferase: GNMT (102566047).
S-Adenosylmethioninamine => 5'-Methylthioadenosine. S-Adenosylmethioninamine + Spermidine <=> 5'-Methylthioadenosine + Spermine (R02869, EC 2.5.1.22). Catalysed by spermine synthase: SMS (102559699).
1,2-Dihydroxy-5-(methylthio)pent-1-en-3-one => 3-(Methylthio)propanoate. 1,2-Dihydroxy-5-(methylthio)pent-1-en-3-one + Oxygen <=> 3-(Methylthio)propanoate + Formate + CO (R07363, EC 1.13.11.53). Catalysed by 1,2-dihydroxy-3-keto-5-methylthiopentene dioxygenase: ADI1.
L-Homocysteine => L-Methionine. Betaine + L-Homocysteine <=> N,N-Dimethylglycine + L-Methionine (R02821, EC 2.1.1.5). Catalysed by betaine-homocysteine S-methyltransferase: BHMT (102561209).
2-Oxobutanoate <=> (S)-2-Aminobutanoate. (S)-2-Aminobutanoate + 2-Oxoglutarate <=> 2-Oxobutanoate + L-Glutamate (R10991, EC 2.6.1.42). Catalysed by branched-chain amino acid aminotransferase: BCAT2 (102565773), BCAT1 (102570565).
(S)-2-Aminobutanoate => gamma-L-Glutamyl-L-2-aminobutyrate. ATP + L-Glutamate + (S)-2-Aminobutanoate <=> ADP + Orthophosphate + gamma-L-Glutamyl-L-2-aminobutyrate (R10993, EC 6.3.2.2). Catalysed by glutamate---cysteine ligase catalytic subunit: GCLC (102575202); glutamate---cysteine ligase regulatory subunit: GCLM (102575977).
gamma-L-Glutamyl-L-2-aminobutyrate => Ophthalmate. ATP + gamma-L-Glutamyl-L-2-aminobutyrate + Glycine <=> ADP + Orthophosphate + Ophthalmate (R10994, EC 6.3.2.3). Catalysed by glutathione synthase: GSS (102560070).
2-Oxobutanoate <=> (S)-2-Aminobutanoate. L-Alanine + 2-Oxobutanoate <=> Pyruvate + (S)-2-Aminobutanoate (R10992, EC 2.6.1.44). Catalysed by alanine-glyoxylate transaminase / (R)-3-amino-2-methylpropionate-pyruvate transaminase: AGXT2 (102559340).
L-Cysteine <=> Pyruvate. L-Cysteine + H2O <=> Hydrogen sulfide + Pyruvate + Ammonia (R00782, EC 4.4.1.1, 4.4.1.13). Catalysed by kynurenine---oxoglutarate transaminase / cysteine-S-conjugate beta-lyase / glutamine---phenylpyruvate transaminase: KYAT1, KYAT3; cystathionine gamma-lyase: CTH.
L-Cysteine => 3-Sulfino-L-alanine. L-Cysteine + Oxygen <=> 3-Sulfino-L-alanine (R00893, EC 1.13.11.20). Catalysed by cysteine dioxygenase: CDO1 (102561835).
3-Sulfino-L-alanine => 3-Sulfinylpyruvate. 3-Sulfino-L-alanine + 2-Oxoglutarate <=> 3-Sulfinylpyruvate + L-Glutamate (R02619, EC 2.6.1.1). Catalysed by aspartate aminotransferase, cytoplasmic: GOT1 (102566110), GOT1L1 (102574829); aspartate aminotransferase, mitochondrial: GOT2 (102567555).
Mercaptopyruvate => 3-Mercaptolactate. 3-Mercaptolactate + NAD+ <=> Mercaptopyruvate + NADH + H+ (R03104, EC 1.1.1.27). Catalysed by L-lactate dehydrogenase: LDHA (102559235), LDHB (102573484).
Mercaptopyruvate => Pyruvate. Mercaptopyruvate + Thioredoxin <=> Hydrogen sulfide + Pyruvate + Thioredoxin disulfide (R03105, EC 2.8.1.2). Catalysed by thiosulfate/3-mercaptopyruvate sulfurtransferase: TST (102568947), MPST (102568704).
L-Cysteine <=> Mercaptopyruvate. L-Cysteine + 2-Oxoglutarate <=> Mercaptopyruvate + Glutamate (R00896, EC 2.6.1.1). Catalysed by aspartate aminotransferase, cytoplasmic: GOT1, GOT1L1; aspartate aminotransferase, mitochondrial: GOT2.
L-Cysteate <=> 3-Sulfopyruvate. L-Cysteate + 2-Oxoglutarate <=> 3-Sulfopyruvate + L-Glutamate (R02433, EC 2.6.1.1). Catalysed by aspartate aminotransferase, cytoplasmic: GOT1, GOT1L1; aspartate aminotransferase, mitochondrial: GOT2.
L-Cystine => Thiocysteine. L-Cystine + H2O <=> Pyruvate + Ammonia + Thiocysteine (R02408, EC 4.4.1.1, 4.4.1.13). Catalysed by kynurenine---oxoglutarate transaminase / cysteine-S-conjugate beta-lyase / glutamine---phenylpyruvate transaminase: KYAT1, KYAT3; cystathionine gamma-lyase: CTH.
L-Serine => Dehydroalanine. L-Serine <=> Dehydroalanine + H2O (R00590, EC 4.3.1.17). Catalysed by L-serine/L-threonine ammonia-lyase: SDS (102576694), SDSL (102576458).
O-Phospho-L-serine <=> 3-Phosphonooxypyruvate. O-Phospho-L-serine + 2-Oxoglutarate <=> 3-Phosphonooxypyruvate + L-Glutamate (R04173, EC 2.6.1.52). Catalysed by phosphoserine aminotransferase: PSAT1 (102565771).
3-Phosphonooxypyruvate <=> 3-Phospho-D-glycerate. 3-Phospho-D-glycerate + NAD+ <=> 3-Phosphonooxypyruvate + NADH + H+ (R01513, EC 1.1.1.95). Catalysed by D-3-phosphoglycerate dehydrogenase / 2-oxoglutarate reductase: PHGDH (102561669).
(2R)-3-Sulfolactate <=> 3-Sulfopyruvate. (2R)-3-Sulfolactate + NAD+ <=> 3-Sulfopyruvate + NADH + H+ (R07136, EC 1.1.1.37). Catalysed by malate dehydrogenase: MDH1 (102566997); malate dehydrogenase: MDH2 (102569347).

[Compounds on the reference map, across all species]
S-Adenosyl-L-methionine; S-Adenosyl-L-homocysteine; Pyruvate; L-Alanine; L-Aspartate; Glutathione; Sulfate; L-Serine; L-Methionine; Sulfite; L-Cysteine; 2-Oxobutanoate; L-Homocysteine; 5'-Methylthioadenosine; 3-Phospho-D-glycerate; L-Homoserine; Hydrogen sulfide; Methanethiol; L-Aspartate 4-semialdehyde; L-Cystine; L-Cysteate; 3-Sulfino-L-alanine; D-Cysteine; Mercaptopyruvate; O-Acetyl-L-serine; O-Phospho-L-serine; O-Acetyl-L-homoserine; O-Succinyl-L-homoserine; S-Adenosylmethioninamine; 4-Methylthio-2-oxobutanoic acid; 1-Aminocyclopropane-1-carboxylate; L-Homocystine; Thiocysteine; Dehydroalanine; L-Cystathionine; (S)-2-Aminobutanoate; L-Methionine S-oxide; 4-Phospho-L-aspartate; 5-Methylthio-D-ribose; N-Formylmethionine; 3-Phosphonooxypyruvate; S-Inosyl-L-homocysteine; S-Ribosyl-L-homocysteine; S-Methyl-5-thio-D-ribose 1-phosphate; S-Methyl-5-thio-D-ribulose 1-phosphate; Nicotianamine; Aminoacyl-L-methionine; S-Glutathionyl-L-cysteine; 3-Sulfinylpyruvate; 3-Sulfopyruvate; 3-Mercaptolactate; S-Sulfo-L-cysteine; Ethylene; 3-(Methylthio)propanoate; Sulfur dioxide; 1-Deoxy-D-xylulose 5-phosphate; HSO3-; (S)-3-Sulfolactate; (2R)-3-Sulfolactate; 1,2-Dihydroxy-5-(methylthio)pent-1-en-3-one; 2,3-Diketo-5-methylthiopentyl-1-phosphate; 2-Hydroxy-3-keto-5-methylthiopentenyl-1-phosphate; N-Acyl-L-homoserine lactone; 5'-S-Methyl-5'-thioinosine; gamma-L-Glutamyl-L-2-aminobutyrate; Ophthalmate; S-Methyl-1-thio-D-xylulose 5-phosphate

[Modules complete in this genome]
Methionine degradation (M00035)
Methionine salvage pathway (M00034)
Cysteine biosynthesis, homocysteine + serine => cysteine (M00338)

[Related pathways]
Glycolysis / Gluconeogenesis; Alanine, aspartate and glutamate metabolism; Glycine, serine and threonine metabolism; Valine, leucine and isoleucine biosynthesis; Taurine and hypotaurine metabolism; Glutathione metabolism; Pyruvate metabolism; Propanoate metabolism; Pantothenate and CoA biosynthesis; Terpenoid backbone biosynthesis; Sulfur metabolism
